A KEGG organism pathway
Organism: Chryseobacterium fluminis (Prokaryotes > Bacteria > Bacteroidota > Chryseobacterium)
Projected from a reference pathway through KEGG orthologs, so not all of it need apply to this organism.

[Reaction sequence 1 (genes listed for only part of it)]
1. Chorismate <=> Isochorismate (R01717, EC 5.4.4.2). Catalysed by isochorismate synthase: ODZ84_07955.
2. Isochorismate => 2-Succinyl-5-enolpyruvyl-6-hydroxy-3-cyclohexene-1-carboxylate. Isochorismate + 2-Oxoglutarate <=> 2-Succinyl-5-enolpyruvyl-6-hydroxy-3-cyclohexene-1-carboxylate + CO2 (R08165, EC 2.2.1.9). Catalysed by 2-succinyl-5-enolpyruvyl-6-hydroxy-3-cyclohexene-1-carboxylate synthase: menD (ODZ84_13485).
3. 2-Succinyl-5-enolpyruvyl-6-hydroxy-3-cyclohexene-1-carboxylate => (1R,6R)-6-Hydroxy-2-succinylcyclohexa-2,4-diene-1-carboxylate. Reaction R08166. No gene is listed for this step.
4. (1R,6R)-6-Hydroxy-2-succinylcyclohexa-2,4-diene-1-carboxylate => 2-Succinylbenzoate. 2-Succinylbenzoate + H2O <=> (1R,6R)-6-Hydroxy-2-succinylcyclohexa-2,4-diene-1-carboxylate (R04031, EC 4.2.1.113). Catalysed by o-succinylbenzoate synthase: menC (ODZ84_08115).
5. 2-Succinylbenzoate => 2-Succinylbenzoyl-CoA. ATP + 2-Succinylbenzoate + CoA <=> AMP + Diphosphate + 2-Succinylbenzoyl-CoA (R04030, EC 6.2.1.26). Catalysed by o-succinylbenzoate---CoA ligase: ODZ84_10555.
6. 2-Succinylbenzoyl-CoA <=> 1,4-Dihydroxy-2-naphthoyl-CoA. 2-Succinylbenzoyl-CoA <=> 1,4-Dihydroxy-2-naphthoyl-CoA + H2O (R07263, EC 4.1.3.36). Catalysed by naphthoate synthase: ODZ84_02745.
7. 1,4-Dihydroxy-2-naphthoyl-CoA => 1,4-Dihydroxy-2-naphthoate. 1,4-Dihydroxy-2-naphthoyl-CoA + H2O <=> 1,4-Dihydroxy-2-naphthoate + CoA (R07262, EC 3.1.2.28). Catalysed by 1,4-dihydroxy-2-naphthoyl-CoA hydrolase: ODZ84_07950.
8. 1,4-Dihydroxy-2-naphthoate + all-trans-Polyprenyl diphosphate => Demethylmenaquinol. all-trans-Polyprenyl diphosphate + 1,4-Dihydroxy-2-naphthoate <=> Demethylmenaquinol + Diphosphate + CO2 (R10757, EC 2.5.1.74). Catalysed by 1,4-dihydroxy-2-naphthoate polyprenyltransferase: menA (ODZ84_02740).
9. Demethylmenaquinol => Menaquinol. Demethylmenaquinol + S-Adenosyl-L-methionine <=> Menaquinol + S-Adenosyl-L-homocysteine (R09736, EC 2.1.1.163). Catalysed by demethylmenaquinone methyltransferase / 2-methoxy-6-polyprenyl-1,4-benzoquinol methylase: ubiE (ODZ84_21655).

[Further reactions]
2-Methoxy-6-all-trans-polyprenyl-1,4-benzoquinol => 5-Methoxy-2-methyl-3-(all-trans-polyprenyl)benzene-1,4-diol. S-Adenosyl-L-methionine + 2-Methoxy-6-all-trans-polyprenyl-1,4-benzoquinol <=> S-Adenosyl-L-homocysteine + 5-Methoxy-2-methyl-3-(all-trans-polyprenyl)benzene-1,4-diol (R09737, EC 2.1.1.201). Catalysed by demethylmenaquinone methyltransferase / 2-methoxy-6-polyprenyl-1,4-benzoquinol methylase: ubiE.
3-(4-Hydroxyphenyl)pyruvate => Homogentisate. 3-(4-Hydroxyphenyl)pyruvate + Oxygen <=> Homogentisate + CO2 (R02521, EC 1.13.11.27). Catalysed by 4-hydroxyphenylpyruvate dioxygenase: hppD (ODZ84_19400).
2-Polyprenyl-6-methoxy-1,4-benzoquinone + S-Adenosyl-L-methionine <=> 2-Polyprenyl-3-methyl-6-methoxy-1,4-benzoquinone + S-Adenosyl-L-homocysteine (R08774). Catalysed by demethylmenaquinone methyltransferase / 2-methoxy-6-polyprenyl-1,4-benzoquinol methylase: ubiE.

Name of this pathway: Ubiquinone and other terpenoid-quinone biosynthesis - Chryseobacterium fluminis
KEGG pathway cflu00130
Class: Metabolism > Metabolism of cofactors and vitamins
